Organism: Callithrix jacchus

Receptors in cell-cell communication lists:
CD274: listed by ConnectomeDB2025; inferred from the human pair; PMID 37036990
CD28: listed by ConnectomeDB2025; inferred from the human pair; PMID 17953528, 7545666
CTLA4: listed by ConnectomeDB2025; inferred from the human pair; PMID 17953528

Ligand: CD80